Organism: Calamus simplicifolius
Source: MapMan bin assignment (PLAZA 5.0)

Genes assigned to this bin (1):
- CALSI_Maker00023784

MapMan bin: DNA damage response > mismatch repair (MMR) > MLH1-PMS1 heterodimer > component MLH1
Identifier: 14.7.2.1
Parent bin: DNA damage response > mismatch repair (MMR) > MLH1-PMS1 heterodimer
